Ribosome - Coprococcus sp. ART55/1
KEGG pathway coo03010
Organism: Coprococcus sp. ART55/1 (Prokaryotes > Bacteria > Clostridia > Coprococcus)
Derived from the reference map by orthology, which does not show that the pathway is active here.
Class: Genetic Information Processing > Translation

Genes:
  16S (CCU_R_29610): 16S ribosomal RNA [K01977]
  23S (CCU_R_29600): 23S ribosomal RNA [K01980]
  CCU_06450: SSU ribosomal protein S2P [K02967]
  CCU_10450: SSU ribosomal protein S4P [K02986]
  CCU_10350: SSU ribosomal protein S5P [K02988]
  CCU_03240: SSU ribosomal protein S6P [K02990]
  CCU_10550: SSU ribosomal protein S9P [K02996]
  CCU_10200: SSU ribosomal protein S10P [K02946]
  CCU_10440: SSU ribosomal protein S11P [K02948]
  CCU_16370: SSU ribosomal protein S12P [K02950]
  CCU_10430: 30S ribosomal protein S13 [K02952]
  CCU_10310: Ribosomal protein S14 [K02954]
  CCU_25610: SSU ribosomal protein S15P [K02956]
  CCU_25090: SSU ribosomal protein S16P [K02959]
  CCU_03220: SSU ribosomal protein S18P [K02963]
  CCU_26200: SSU ribosomal protein S21P [K02970]
  CCU_05920: ribosomal protein L1, bacterial/chloroplast [K02863]
  CCU_10210: LSU ribosomal protein L3P [K02906]
  CCU_10220: LSU ribosomal protein L4P [K02926]
  CCU_20490: LSU ribosomal protein L9P [K02939]
  CCU_16440: LSU ribosomal protein L10P [K02864]
  CCU_05930: LSU ribosomal protein L11P [K02867]
  CCU_16430: LSU ribosomal protein L12P [K02935]
  CCU_10540: LSU ribosomal protein L13P [K02871]
  CCU_10370: LSU ribosomal protein L15P [K02876]
  CCU_10470: LSU ribosomal protein L17P [K02879]
  CCU_10340: ribosomal protein L18, bacterial type [K02881]
  CCU_11680: LSU ribosomal protein L20P [K02887]
  CCU_26690: LSU ribosomal protein L21P [K02888]
  CCU_10260: LSU ribosomal protein L22P [K02890]
  CCU_10230: Ribosomal protein L23 [K02892]
  CCU_10290: LSU ribosomal protein L24P [K02895]
  CCU_26670: LSU ribosomal protein L27P [K02899]
  CCU_25450: LSU ribosomal protein L28P [K02902]
  CCU_10360: LSU ribosomal protein L30P [K02907]
  CCU_26840: ribosomal protein L32 [K02911]
  CCU_05960: LSU ribosomal protein L33P [K02913]
  CCU_11690: LSU ribosomal protein L35P [K02916]
  CCU_10420: LSU ribosomal protein L36P [K02919]
